One subsystem of Gut microbiome atlas model msp_1100, a genome-scale metabolic model of unclassified Clostridiales 5 (metagenomic species pangenome msp_1100): 3 reactions.
The model file names no subsystems; reactions are grouped by the subsystem or pathway that their identifiers have in BiGG, VMH, KEGG or MetaCyc, so a group may be only a fragment of its pathway.

- 2 NADPH + 2 H+ + Trinitrotoluene => H2O + 2 NADP + 4-Hydroxylamino-2,6-dinitrotoluene in the cytosol. rxn07804 (EC 1.-.-.-), no gene assigned.
- 2 NADH + 2 H+ + Trinitrotoluene => H2O + 2 NAD + 4-Hydroxylamino-2,6-dinitrotoluene in the cytosol. rxn07807 (EC 1.-.-.-), no gene assigned.
- 2 NADH + 2 H+ + Trinitrotoluene <=> H2O + 2 NAD + 2-Hydroxylamino-4,6-dinitrotoluene in the cytosol. rxn07832 (EC 1.-.-.-), no gene assigned.

Subsystem: Nitrotoluene degradation